Adenosylcobalamin biosynthesis in Xenorhabdus koppenhoeferi

Class: Cofactor biosynthesis. Proteins placed by automatic annotation (unreviewed entries).

Sub-pathway: cob(II)yrinate a,c-diamide from sirohydrochlorin (anaerobic route)
Step 6 of 10: cobalt-precorrin-5B (C(1))-methyltransferase (EC 2.1.1.195). Genes: cbiD (SAMN05421784_13116, A0A1I7JEH4)
  Co-precorrin-5B + S-adenosyl-L-methionine = Co-precorrin-6A + S-adenosyl-L-homocysteine [RHEA:26285]
Step 10 of 10: cobyrinate a,c-diamide synthase (glutamine-hydrolyzing) (EC 6.3.5.11). Genes: cbiA (SAMN05421784_13113, A0A1I7JEF3)
  cob(II)yrinate + 2 L-glutamine + 2 ATP + 2 H2O = cob(II)yrinate a,c diamide + 2 L-glutamate + 2 ADP + 2 phosphate + 2 H(+) [RHEA:26289]

Sub-pathway: adenosylcobalamin from cob(II)yrinate a,c-diamide
Step 2 of 7: corrinoid adenosyltransferase (EC 2.5.1.17). Genes: SAMN05421784_13323 (A0A1I7JIL7)
  2 cob(II)yrinate a,c diamide + reduced [electron-transfer flavoprotein] + 2 ATP = 2 adenosylcob(III)yrinate a,c-diamide + 2 triphosphate + oxidized [electron-transfer flavoprotein] + 3 H(+) [RHEA:11528]
  2 cob(II)alamin + reduced [electron-transfer flavoprotein] + 2 ATP = 2 adenosylcob(III)alamin + 2 triphosphate + oxidized [electron-transfer flavoprotein] + 3 H(+) [RHEA:28671]
Step 5 of 7: adenosylcobinamide-phosphate guanylyltransferase (EC 2.7.7.62); adenosylcobinamide kinase (EC 2.7.1.156). Genes: SAMN05421784_13126 (A0A1I7JF05)
  adenosylcob(III)inamide phosphate + GTP + H(+) = adenosylcob(III)inamide-GDP + diphosphate [RHEA:22712]
  adenosylcob(III)inamide + ATP = adenosylcob(III)inamide phosphate + ADP + H(+) [RHEA:15769]
  adenosylcob(III)inamide + GTP = adenosylcob(III)inamide phosphate + GDP + H(+) [RHEA:15765]
Step 7 of 7: adenosylcobinamide-GDP ribazoletransferase (EC 2.7.8.26). Genes: cobS (SAMN05421784_13127, A0A1I7JEY4)
  alpha-ribazole + adenosylcob(III)inamide-GDP = adenosylcob(III)alamin + GMP + H(+) [RHEA:16049]
  alpha-ribazole 5'-phosphate + adenosylcob(III)inamide-GDP = adenosylcob(III)alamin 5'-phosphate + GMP + H(+) [RHEA:23560]

Sub-pathway: precorrin-2 from uroporphyrinogen III
Step 1 of 1: uroporphyrinogen-III C-methyltransferase (EC 2.1.1.107); precorrin-2 dehydrogenase (EC 1.3.1.76); sirohydrochlorin ferrochelatase (EC 4.99.1.4). Genes: cysG (SAMN05421784_10162, A0A1I7ESM2)
  uroporphyrinogen III + 2 S-adenosyl-L-methionine = precorrin-2 + 2 S-adenosyl-L-homocysteine + H(+) [RHEA:32459]
  precorrin-2 + NAD(+) = sirohydrochlorin + NADH + 2 H(+) [RHEA:15613]
  siroheme + 2 H(+) = sirohydrochlorin + Fe(2+) [RHEA:24360]

Not placed at a step:
Member: threonine-phosphate decarboxylase (EC 4.1.1.81). Genes: SAMN05421784_13111 (A0A1I7JEB5)
  O-phospho-L-threonine + H(+) = (R)-1-aminopropan-2-yl phosphate + CO2 [RHEA:11492]
Other members. Genes: cobD (SAMN05421784_13114, A0A1I7JEG2), SAMN05421784_13115 (A0A1I7JEH3), SAMN05421784_13117 (A0A1I7JEK1), SAMN05421784_13118 (A0A1I7JEK5), SAMN05421784_13121 (A0A1I7JEN7), SAMN05421784_13122 (A0A1I7JEP2), SAMN05421784_13119 (A0A1I7JEQ5), SAMN05421784_13124 (A0A1I7JEY2), cobQ (SAMN05421784_13125, A0A1I7JF01)
